One subsystem of EMBL GEMs Sphaerochaeta globosa str Buddy, a genome-scale metabolic model of Sphaerochaeta globosa str Buddy: 90 reactions and 61 genes.
The model file names no subsystems; reactions are grouped by the subsystem or pathway that their identifiers have in BiGG, VMH, KEGG or MetaCyc, so a group may be only a fragment of its pathway.

1. Adenylate kinase, EC 2.7.4.3
   AMP + ATP <-> 2 ADP  (cytosol)
   Genes: WP_013607145.1

2. Adentylate kinase (GTP), EC 2.7.4.4
   AMP + GTP <-> ADP + GDP  (cytosol)
   Genes: WP_013607145.1

3. Adenylate cyclase, EC 4.6.1.1
   ATP -> CAMP + Diphosphate  (cytosol)

4. 3',5'-cyclic-nucleotide phosphodiesterase, EC 3.1.4.53
   CAMP + H2O -> AMP + H+  (cytosol)
   Genes: WP_013607366.1

5. ATP amine hydrolysis (spontaneous), EC 3.5.4.18
   ATP + H+ + H2O -> ITP + Ammonium  (cytosol)
   Genes: none (spontaneous)

6. Adentylate kinase (ITP)
   AMP + ITP <-> ADP + IDP  (cytosol)
   Genes: WP_013607145.1

7. Nucleoside-triphosphatase (ITP), EC 3.6.1.5
   H2O + ITP -> H+ + IDP + Phosphate  (cytosol)
   Genes: WP_013607134.1

8. Nucleoside triphosphate pyrophosphorylase (itp), EC 3.6.1.8
   H2O + ITP -> H+ + IMP + Diphosphate  (cytosol)
   Genes: WP_013606754.1 or WP_013607043.1

9. 5'-nucleotidase (IMP), EC 3.1.3.5
   H2O + IMP -> Inosine + Phosphate  (cytosol)
   Genes: WP_013607600.1 or WP_013608445.1

10. Purine-nucleoside phosphorylase (Inosine), EC 2.4.2.15
   Inosine + Phosphate <-> Hypoxanthine + Alpha-D-Ribose 1-phosphate  (cytosol)
   Genes: WP_013606932.1 or WP_013608646.1

11. Hypoxanthine dehydrogenase, EC 1.17.1.4
   H2O + Hypoxanthine + NAD+ -> H+ + NADH + Xanthine  (cytosol)
   Genes: WP_013607348.1 or (WP_013608221.1 and WP_013608222.1 and WP_013608223.1) or (WP_013608253.1 and WP_013608254.1 and WP_013608255.1)

12. Purine-nucleoside phosphorylase (Xanthosine), EC 2.4.2.1
   Phosphate + Xanthosine <-> Alpha-D-Ribose 1-phosphate + Xanthine  (cytosol)
   Genes: WP_013606932.1 or WP_013608646.1

13. Purine-nucleoside phosphorylase (Adenosine), EC 2.4.2.1
   Adenosine + Phosphate <-> Adenine + Alpha-D-Ribose 1-phosphate  (cytosol)
   Genes: WP_013606609.1 or WP_013606932.1 or WP_013608646.1

14. Adenine deaminase, EC 3.5.4.2
   Adenine + H+ + H2O -> Hypoxanthine + Ammonium  (cytosol)
   Genes: WP_013608216.1 or WP_013608219.1

15. Hypoxanthine phosphoribosyltransferase (Hypoxanthine), EC 2.4.2.8
   Hypoxanthine + 5-Phospho-alpha-D-ribose 1-diphosphate -> IMP + Diphosphate  (cytosol)
   Genes: WP_013606338.1 or WP_013606339.1 or WP_013607103.1

16. Purine-nucleoside phosphorylase (Deoxyinosine), EC 2.4.2.4
   Deoxyinosine + Phosphate <-> 2-Deoxy-D-ribose 1-phosphate + Hypoxanthine  (cytosol)
   Genes: WP_013606932.1 or WP_013608646.1

17. Deoxyuridine phosphorylase, EC 2.4.2.4
   Deoxyuridine + Phosphate <-> 2-Deoxy-D-ribose 1-phosphate + Uracil  (cytosol)
   Genes: WP_013606609.1 or WP_013608646.1

18. Purine-nucleoside phosphorylase (Deoxyadenosine), EC 2.4.2.1
   Deoxyadenosine + Phosphate <-> 2-Deoxy-D-ribose 1-phosphate + Adenine  (cytosol)
   Genes: WP_013606609.1 or WP_013606932.1 or WP_013608646.1

19. Purine-nucleoside phosphorylase (Deoxyguanosine), EC 2.4.2.4
   Deoxyguanosine + Phosphate <-> 2-Deoxy-D-ribose 1-phosphate + Guanine  (cytosol)
   Genes: WP_013606932.1 or WP_013608646.1

20. Thymidine phosphorylase, EC 2.4.2.4
   Phosphate + Thymidine <-> 2-Deoxy-D-ribose 1-phosphate + Thymine  (cytosol)

21. Guanine deaminase, EC 3.5.4.3
   Guanine + H+ + H2O -> Ammonium + Xanthine  (cytosol)
   Genes: WP_013606138.1 or WP_013606872.1 or WP_013607409.1

22. Xanthine dehydrogenase, EC 1.17.1.4
   H2O + NAD+ + Xanthine -> H+ + NADH + Urate  (cytosol)
   Genes: WP_013607348.1 or (WP_013608221.1 and WP_013608222.1 and WP_013608223.1) or (WP_013608253.1 and WP_013608254.1 and WP_013608255.1)

23. Xanthine phosphoribosyltransferase, EC 2.4.2.8
   5-Phospho-alpha-D-ribose 1-diphosphate + Xanthine -> Diphosphate + Xanthosine 5'-phosphate  (cytosol)
   Genes: WP_013606338.1 or WP_013607103.1

24. 5'-nucleotidase (XMP), EC 3.1.3.5
   H2O + Xanthosine 5'-phosphate -> Phosphate + Xanthosine  (cytosol)
   Genes: WP_013607178.1 or WP_013607600.1 or WP_013608445.1

25. Guanine phosphoribosyltransferase, EC 2.4.2.8
   Guanine + 5-Phospho-alpha-D-ribose 1-diphosphate -> GMP + Diphosphate  (cytosol)
   Genes: WP_013606338.1 or WP_013606339.1 or WP_013606969.1 or WP_013607103.1

26. 5'-nucleotidase (GMP), EC 3.1.3.5
   GMP + H2O -> Guanosine + Phosphate  (cytosol)
   Genes: WP_013607178.1 or WP_013607600.1 or WP_013608445.1

27. Purine-nucleoside phosphorylase (Guanosine), EC 2.4.2.15
   Guanosine + Phosphate <-> Guanine + Alpha-D-Ribose 1-phosphate  (cytosol)
   Genes: WP_013606932.1 or WP_013608646.1

28. Pyrimidine-nucleoside phosphorylase (uracil), EC 2.4.2.3
   Phosphate + Uridine <-> Alpha-D-Ribose 1-phosphate + Uracil  (cytosol)
   Genes: WP_013607130.1

29. Uracil phosphoribosyltransferase, EC 2.4.2.9
   5-Phospho-alpha-D-ribose 1-diphosphate + Uracil -> Diphosphate + UMP  (cytosol)
   Genes: WP_013607146.1

30. 5'-nucleotidase (UMP), EC 3.1.3.5
   H2O + UMP -> Phosphate + Uridine  (cytosol)
   Genes: WP_013607178.1 or WP_013607600.1 or WP_013607946.1 or WP_013608445.1

31. Uridine kinase  ATPUridine, EC 2.7.1.48
   ATP + Uridine -> ADP + H+ + UMP  (cytosol)
   Genes: WP_013607603.1 or WP_013608440.1

32. UMP kinase, EC 2.7.4.4
   ATP + UMP <-> ADP + UDP  (cytosol)
   Genes: WP_013607051.1 or WP_013607456.1 or WP_013607737.1

33. Uridine kinase (GTP:Uridine), EC 2.7.1.48
   GTP + Uridine -> GDP + H+ + UMP  (cytosol)
   Genes: WP_013607603.1 or WP_013608440.1

34. Adenine phosphoribosyltransferase, EC 2.4.2.8
   Adenine + 5-Phospho-alpha-D-ribose 1-diphosphate -> AMP + Diphosphate  (cytosol)
   Genes: WP_013606969.1

35. Cytidylate kinase (CMP), EC 2.7.4.25
   ATP + CMP <-> ADP + CDP  (cytosol)
   Genes: WP_013607051.1 or WP_013607456.1

36. Nucleoside-diphosphate kinase (ATP:CDP), EC 2.7.4.6
   ATP + CDP <-> ADP + CTP  (cytosol)
   Genes: WP_013607360.1

37. Nucleoside-triphosphatase (CTP), EC 3.6.1.5
   CTP + H2O -> CDP + H+ + Phosphate  (cytosol)
   Genes: WP_013607134.1

38. Ribonucleoside-diphosphate reductase (CDP), EC 1.17.4.1
   CDP + Reduced thioredoxin -> DCDP + H2O + Oxidized thioredoxin  (cytosol)
   Genes: WP_013605760.1 or WP_013607702.1

39. Cytidylate kinase (dCMP), EC 2.7.4.25
   ATP + DCMP <-> ADP + DCDP  (cytosol)
   Genes: WP_013607051.1 or WP_013607456.1

40. Nucleoside-diphosphate kinase (ATP:dCDP), EC 2.7.4.6
   ATP + DCDP <-> ADP + DCTP  (cytosol)
   Genes: WP_013607360.1

41. Nucleoside triphosphate pyrophosphorylase (dctp), EC 3.6.1.65
   DCTP + H2O -> DCMP + H+ + Diphosphate  (cytosol)
   Genes: WP_013607043.1 or WP_013607579.1

42. 5'-nucleotidase (dCMP), EC 3.1.3.89
   DCMP + H2O -> Deoxycytidine + Phosphate  (cytosol)
   Genes: WP_013607178.1 or WP_013608445.1

43. Deoxycytidine deaminase, EC 3.5.4.5
   Deoxycytidine + H+ + H2O -> Deoxyuridine + Ammonium  (cytosol)
   Genes: WP_013607760.1

44. Deoxyuridine kinase (ATP:Deoxyuridine), EC 2.7.1.21
   ATP + Deoxyuridine -> ADP + DUMP + H+  (cytosol)

45. 5'-nucleotidase (dUMP), EC 3.1.3.89
   DUMP + H2O -> Deoxyuridine + Phosphate  (cytosol)
   Genes: WP_013607178.1 or WP_013607946.1 or WP_013608445.1

46. Uridylate kinase (dUMP), EC 2.7.4.9
   ATP + DUMP <-> ADP + DUDP  (cytosol)
   Genes: WP_013607051.1 or WP_013607077.1 or WP_013607737.1

47. Nucleoside-diphosphate kinase (ATP:dUDP), EC 2.7.4.6
   ATP + DUDP <-> ADP + DUTP  (cytosol)
   Genes: WP_013607360.1

48. DUTP diphosphatase, EC 3.6.1.23
   DUTP + H2O -> DUMP + H+ + Diphosphate  (cytosol)
   Genes: WP_013607043.1 or WP_013607064.1

49. Nucleoside triphosphate pyrophosphorylase (ctp), EC 3.6.1.8
   CTP + H2O -> CMP + H+ + Diphosphate  (cytosol)
   Genes: WP_013607043.1 or WP_013607579.1

50. Ribonucleoside triphosphate reductase  CTP, EC 1.17.4.2
   CTP + Reduced thioredoxin -> DCTP + H2O + Oxidized thioredoxin  (cytosol)
   Genes: WP_013605708.1

51. Diguanylate cyclase
   2 GTP -> 2 Diphosphate + Cyclic diguanosine monophosphate  (cytosol)
   Genes: WP_013605813.1 or WP_013606487.1 or WP_013607197.1 or WP_013607292.1 or WP_013607366.1 or WP_013607720.1 or WP_013607733.1 or WP_013607898.1 or WP_013608187.1 or WP_013608232.1 or WP_013608316.1 or WP_013608460.1 or WP_013608683.1 or WP_081454636.1

52. GTP amine hydrolysis (spontaneous)
   GTP + H+ + H2O -> Ammonium + XTP  (cytosol)
   Genes: none (spontaneous)

53. Nucleoside triphosphate pyrophosphorylase (xtp), EC 3.6.1.66
   H2O + XTP -> H+ + Diphosphate + Xanthosine 5'-phosphate  (cytosol)
   Genes: WP_013606754.1

54. Linear diguanylate phosphodiesterase
   H2O + 5-Phosphoguanylyl(3->5)guanosine -> 2 GMP + H+  (cytosol)

55. Nucleoside-diphosphate kinase (ATP:GDP), EC 2.7.4.6
   ATP + GDP <-> ADP + GTP  (cytosol)
   Genes: WP_013607360.1

56. Nucleoside-diphosphate kinase (ATP:UDP), EC 2.7.4.6
   ATP + UDP <-> ADP + UTP  (cytosol)
   Genes: WP_013607360.1

57. Nucleoside triphosphate pyrophosphorylase (utp), EC 3.6.1.8
   H2O + UTP -> H+ + Diphosphate + UMP  (cytosol)
   Genes: WP_013607043.1

58. Ribonucleoside triphosphate reductase  UTP, EC 1.17.4.2
   Reduced thioredoxin + UTP -> DUTP + H2O + Oxidized thioredoxin  (cytosol)
   Genes: WP_013605708.1

59. Nicotinate-nucleotide adenylyltransferase, EC 2.7.7.18
   ATP + H+ + Nicotinate D-ribonucleotide <-> Deamino-NAD+ + Diphosphate  (cytosol)
   Genes: WP_013608679.1 or WP_081454640.1

60. 5'-nucleotidase (CMP), EC 3.1.3.91
   CMP + H2O -> Cytidine + Phosphate  (cytosol)
   Genes: WP_013607178.1 or WP_013607600.1 or WP_013608445.1

61. Cytidine deaminase, EC 3.5.4.5
   Cytidine + H+ + H2O -> Ammonium + Uridine  (cytosol)
   Genes: WP_013607760.1

62. ATP:cytidine 5'-phosphotransferase, EC 2.7.1.48
   ATP + Cytidine -> ADP + CMP + H+  (cytosol)
   Genes: WP_013607603.1

63. Cytidine kinase (GTP), EC 2.7.1.48
   Cytidine + GTP -> CMP + GDP + H+  (cytosol)
   Genes: WP_013607603.1 or WP_013608440.1

64. 5'-nucleotidase (AMP), EC 3.1.3.5
   AMP + H2O -> Adenosine + Phosphate  (cytosol)
   Genes: WP_013607178.1 or WP_013607600.1 or WP_013608445.1

65. Adenosine deaminase, EC 3.5.4.4
   Adenosine + H+ + H2O -> Inosine + Ammonium  (cytosol)
   Genes: WP_013606138.1 or WP_013608610.1

66. Adenosine kinase, EC 2.7.1.74
   Adenosine + ATP -> ADP + AMP + H+  (cytosol)
   Genes: WP_013607145.1

67. Nucleoside-triphosphatase (GTP), EC 3.6.5.6
   GTP + H2O -> GDP + H+ + Phosphate  (cytosol)
   Genes: WP_013607134.1

68. Nucleoside triphosphate pyrophosphorylase (gtp), EC 3.6.1.8
   GTP + H2O -> GMP + H+ + Diphosphate  (cytosol)
   Genes: WP_013607043.1 or WP_013607579.1

69. Nucleoside triphosphate pyrophosphorylase (atp), EC 3.6.1.8
   ATP + H2O -> AMP + H+ + Diphosphate  (cytosol)
   Genes: WP_013607043.1

70. Ribonucleoside-diphosphate reductase (ADP), EC 1.17.4.1
   ADP + Reduced thioredoxin -> DADP + H2O + Oxidized thioredoxin  (cytosol)
   Genes: WP_013605760.1 or WP_013607702.1

71. Deoxyadenylate kinase, EC 2.7.4.3
   ATP + DAMP <-> ADP + DADP  (cytosol)
   Genes: WP_013606989.1 or WP_013607145.1

72. Nucleoside-diphosphate kinase (ATP:dADP), EC 2.7.4.6
   ATP + DADP <-> ADP + DATP  (cytosol)
   Genes: WP_013607360.1

73. DATP amine hydrolysis (spontaneous)
   DATP + H+ + H2O -> DITP + Ammonium  (cytosol)
   Genes: none (spontaneous)

74. Nucleoside triphosphate pyrophosphorylase (ditp), EC 3.6.1.66
   DITP + H2O -> DIMP + H+ + Diphosphate  (cytosol)
   Genes: WP_013606754.1 or WP_013607043.1

75. 5'-nucleotidase (dIMP)
   DIMP + H2O -> Deoxyinosine + Phosphate  (cytosol)

76. Nucleoside triphosphate pyrophosphorylase (datp), EC 3.6.1.19
   DATP + H2O -> DAMP + H+ + Diphosphate  (cytosol)
   Genes: WP_013607043.1

77. 5'-nucleotidase (dAMP), EC 3.1.3.89
   DAMP + H2O -> Deoxyadenosine + Phosphate  (cytosol)
   Genes: WP_013607178.1 or WP_013608445.1

78. Ribonucleoside-diphosphate reductase (GDP), EC 1.17.4.1
   GDP + Reduced thioredoxin -> DGDP + H2O + Oxidized thioredoxin  (cytosol)
   Genes: WP_013605760.1 or WP_013607702.1

79. Nucleoside-diphosphate kinase (ATP:dGDP), EC 2.7.4.6
   ATP + DGDP <-> ADP + DGTP  (cytosol)
   Genes: WP_013607360.1

80. Nucleoside triphosphate pyrophosphorylase (dgtp), EC 3.6.1.19
   DGTP + H2O -> DGMP + H+ + Diphosphate  (cytosol)
   Genes: WP_013607043.1 or WP_013607579.1

81. 5'-nucleotidase (dGMP), EC 3.1.3.89
   DGMP + H2O -> Deoxyguanosine + Phosphate  (cytosol)
   Genes: WP_013607178.1 or WP_013608445.1

82. Nucleoside triphosphate tripolyhydrolase, EC 3.1.5.1
   DGTP + H2O -> Deoxyguanosine + Inorganic triphosphate  (cytosol)
   Genes: WP_013606906.1

83. Ribonucleoside-diphosphate reductase (UDP), EC 1.17.4.1
   Reduced thioredoxin + UDP -> DUDP + H2O + Oxidized thioredoxin  (cytosol)
   Genes: WP_013605760.1 or WP_013607702.1

84. Ribonucleoside triphosphate reductase  ATP, EC 1.17.4.2
   ATP + Reduced thioredoxin -> DATP + H2O + Oxidized thioredoxin  (cytosol)
   Genes: WP_013605708.1

85. Ribonucleoside triphosphate reductase  GTP, EC 1.17.4.2
   GTP + Reduced thioredoxin -> DGTP + H2O + Oxidized thioredoxin  (cytosol)
   Genes: WP_013605708.1

86. DTMP kinase, EC 2.7.4.9
   ATP + DTMP <-> ADP + DTDP  (cytosol)
   Genes: WP_013607077.1

87. Nucleoside-diphosphate kinase (ATP:dTDP), EC 2.7.4.6
   ATP + DTDP <-> ADP + DTTP  (cytosol)
   Genes: WP_013607360.1

88. Nucleoside triphosphate pyrophosphorylase (dttp), EC 3.6.1.19
   DTTP + H2O -> DTMP + H+ + Diphosphate  (cytosol)
   Genes: WP_013607043.1

89. 5'-nucleotidase (dTMP), EC 3.1.3.89
   DTMP + H2O -> Phosphate + Thymidine  (cytosol)
   Genes: WP_013607178.1 or WP_013607946.1 or WP_013608445.1

90. Thymidine kinase (ATP:thymidine), EC 2.7.1.21
   ATP + Thymidine -> ADP + DTMP + H+  (cytosol)
   Genes: WP_013607077.1

Genes: WP_013606138.1, WP_013608610.1, WP_013608216.1, WP_013608219.1, WP_013607145.1, WP_013606969.1, WP_013607760.1, WP_013607603.1, WP_013608440.1, WP_013607051.1, WP_013607456.1, WP_013606989.1, WP_013605813.1, WP_013606487.1, WP_013607197.1, WP_013607292.1, WP_013607366.1, WP_013607720.1, WP_013607733.1, WP_013607898.1, WP_013608187.1, WP_013608232.1, WP_013608316.1, WP_013608460.1, WP_013608683.1, WP_081454636.1, WP_013607077.1, WP_013606609.1, WP_013608646.1, WP_013607043.1, WP_013607064.1, WP_013606872.1, WP_013607409.1, WP_013606338.1, WP_013606339.1, WP_013607103.1, WP_013607348.1, WP_013608221.1, WP_013608222.1, WP_013608223.1, WP_013608253.1, WP_013608254.1, WP_013608255.1, WP_013607360.1, WP_013608679.1, WP_081454640.1, WP_013607178.1, WP_013607946.1, WP_013608445.1, WP_013607600.1, WP_013607134.1, WP_013607579.1, WP_013606754.1, WP_013606906.1, WP_013606932.1, WP_013607130.1, WP_013605760.1, WP_013607702.1, WP_013605708.1, WP_013607737.1, WP_013607146.1

Subsystem: Nucleotide Salvage Pathway